Alpha-ribazole biosynthesis in Flavihumibacter petaseus NBRC 106054

Class: Nucleoside biosynthesis. Proteins placed by automatic annotation (unreviewed entries).

Sub-pathway: alpha-ribazole from 5,6-dimethylbenzimidazole
Step 1 of 2: nicotinate-nucleotide--dimethylbenzimidazole phosphoribosyltransferase (EC 2.4.2.21). Genes: cobT (FPE01S_04_03840, A0A0E9N612)
  5,6-dimethylbenzimidazole + nicotinate beta-D-ribonucleotide = alpha-ribazole 5'-phosphate + nicotinate + H(+) [RHEA:11196]
